Glycogen biosynthesis in Flavobacterium restrictum

Class: Glycan biosynthesis. Proteins placed by automatic annotation (unreviewed entries).

Other members. Genes: glgB (FNW21_14520, A0A553DSN1)
